Polypeptide chain elongation in Mycolicibacterium llatzerense

Class: Protein biosynthesis. Proteins placed by automatic annotation (unreviewed entries).

Other members. Genes: efp (TL10_23090, A0A0D1IZG7)
